A KEGG organism pathway
Organism: Mycobacterium heckeshornense (Prokaryotes > Bacteria > Actinomycetota > Mycobacterium)
Projected from a reference pathway through KEGG orthologs, so not all of it need apply to this organism.

Reactions:
  5-Aminopentanoate <=> 5-Oxopentanoate. 5-Aminopentanoate + 2-Oxoglutarate <=> 5-Oxopentanoate + L-Glutamate (R02274, EC 2.6.1.48). Catalysed by 4-aminobutyrate aminotransferase / (S)-3-amino-2-methylpropionate transaminase / 5-aminovalerate transaminase: gabT (JMUB5695_02964).
  5-Oxopentanoate <=> Glutarate. 5-Oxopentanoate + NAD+ + H2O <=> Glutarate + NADH + H+ (R02401, EC 1.2.1.20). Catalysed by succinate-semialdehyde dehydrogenase / glutarate-semialdehyde dehydrogenase: gabD1 (JMUB5695_04475).
  Glutaryl-CoA => Crotonoyl-CoA. Glutaryl-CoA + Electron-transferring flavoprotein <=> Crotonoyl-CoA + Reduced electron-transferring flavoprotein + CO2 (R02488, EC 1.3.8.6). Catalysed by glutaryl-CoA dehydrogenase: fadE7 (JMUB5695_04296).
  Crotonoyl-CoA => (S)-3-Hydroxybutanoyl-CoA. (S)-3-Hydroxybutanoyl-CoA <=> Crotonoyl-CoA + H2O (R03026, EC 4.2.1.17). Catalysed by enoyl-CoA hydratase: echA8_2 (JMUB5695_01309), echA14 (JMUB5695_01857), echA12 (JMUB5695_02794), JMUB5695_03415; 3-hydroxyacyl-CoA dehydrogenase / enoyl-CoA hydratase / 3-hydroxybutyryl-CoA epimerase: fadJ (JMUB5695_01071).
  (S)-3-Hydroxybutanoyl-CoA <=> Acetoacetyl-CoA. (S)-3-Hydroxybutanoyl-CoA + NAD+ <=> Acetoacetyl-CoA + NADH + H+ (R01975, EC 1.1.1.35). Catalysed by 3-hydroxyacyl-CoA dehydrogenase / enoyl-CoA hydratase / 3-hydroxybutyryl-CoA epimerase: fadJ.
  Acetoacetyl-CoA => Acetyl-CoA. 2 Acetyl-CoA <=> CoA + Acetoacetyl-CoA (R00238, EC 2.3.1.9). Catalysed by acetyl-CoA C-acetyltransferase: fadA2 (JMUB5695_04463), JMUB5695_00480, fadA5_1 (JMUB5695_00502), ltp3 (JMUB5695_00523), JMUB5695_00612, atoB_1 (JMUB5695_00677), fadA5_2 (JMUB5695_00704), fadI (JMUB5695_00756), JMUB5695_00784, fadA_1 (JMUB5695_01070), JMUB5695_01186, fadA5_3 (JMUB5695_01251), fadA3 (JMUB5695_01312), fadA4 (JMUB5695_01718), JMUB5695_01747, JMUB5695_02447.
  L-2-Aminoadipate 6-semialdehyde <=> L-2-Aminoadipate (R13037). Catalysed by L-aminoadipate-semialdehyde dehydrogenase: JMUB5695_03704.
  Enzyme N6-(dihydrolipoyl)lysine => Enzyme N6-(lipoyl)lysine. Enzyme N6-(dihydrolipoyl)lysine + NAD+ <=> Enzyme N6-(lipoyl)lysine + NADH + H+ (R07618, EC 1.8.1.4). Catalysed by dihydrolipoyl dehydrogenase: lpdC (JMUB5695_04202).
  4-Trimethylammoniobutanal => 4-Trimethylammoniobutanoate. 4-Trimethylammoniobutanal + NAD+ + H2O <=> 4-Trimethylammoniobutanoate + NADH + H+ (R03283, EC 1.2.1.3). Catalysed by aldehyde dehydrogenase (NAD+): JMUB5695_04486, JMUB5695_04590, JMUB5695_04640, aldA_1 (JMUB5695_00604), JMUB5695_00739, JMUB5695_00763, JMUB5695_00811, JMUB5695_00877, JMUB5695_01026, aldA_2 (JMUB5695_01447), JMUB5695_01829, JMUB5695_03530.

This pathway is Lysine degradation - Mycobacterium heckeshornense.
KEGG pathway mhek00310
Class: Metabolism > Amino acid metabolism
